Organism: Brachypodium distachyon
Source: MapMan bin assignment (PLAZA 5.0)

Genes assigned to this bin (1):
- LOC100834939 (tRNA modification GTPase MnmE)

MapMan bin: RNA processing > organelle machinery > RNA modification > tRNA modification > GTPase (TrmE)
Identifier: 16.11.3.1.2
Parent bin: RNA processing > organelle machinery > RNA modification > tRNA modification
